MapMan bin: External stimuli response > virus > virus infection
Species: Prasinoderma coloniale
Database: MapMan bin assignment (PLAZA 5.0)
Identifier: 26.11.3
Parent bin: External stimuli response > virus
Child terms with annotated genes: External stimuli response > virus > virus infection > resistance factor (BTR1) (1)

External stimuli response > virus > virus infection > resistance factor (BTR1) (1):
PRCOL_00000948
